L-tryptophan biosynthesis in Desmonostoc muscorum LEGE 12446

Class: Amino-acid biosynthesis. Proteins placed by automatic annotation (unreviewed entries).

Sub-pathway: L-tryptophan from chorismate
Step 1 of 5: anthranilate synthase (EC 4.1.3.27). Genes: IQ276_13955 (A0A8J7DAM5), IQ276_25825 (A0A8J7DFL0), trpE (IQ276_37780, A0A8J7DK81)
  chorismate + L-glutamine = anthranilate + pyruvate + L-glutamate + H(+) [RHEA:21732]
Step 2 of 5: anthranilate phosphoribosyltransferase (EC 2.4.2.18). Genes: trpD (IQ276_34155, A0A8J6ZXG1)
  N-(5-phospho-beta-D-ribosyl)anthranilate + diphosphate = 5-phospho-alpha-D-ribose 1-diphosphate + anthranilate [RHEA:11768]
Step 3 of 5: phosphoribosylanthranilate isomerase (EC 5.3.1.24). Genes: IQ276_37520 (A0A8J7A0M0)
  N-(5-phospho-beta-D-ribosyl)anthranilate = 1-(2-carboxyphenylamino)-1-deoxy-D-ribulose 5-phosphate [RHEA:21540]
Step 4 of 5: indole-3-glycerol-phosphate synthase (EC 4.1.1.48). Genes: trpC (IQ276_33540, A0A8J6ZTM9), trpC (IQ276_35230, A0A8J6ZVC4), trpC (IQ276_32465, A0A8J7A5N0)
  1-(2-carboxyphenylamino)-1-deoxy-D-ribulose 5-phosphate + H(+) = (1S,2R)-1-C-(indol-3-yl)glycerol 3-phosphate + CO2 + H2O [RHEA:23476]
Step 5 of 5: tryptophan synthase (EC 4.2.1.20). Genes: trpA (IQ276_34635, A0A8J6ZU11), trpB (IQ276_33525, A0A8J6ZWU2), trpA (IQ276_33530, A0A8J7A607), trpB (IQ276_06265, A0A8J7DF16)
  (1S,2R)-1-C-(indol-3-yl)glycerol 3-phosphate + L-serine = D-glyceraldehyde 3-phosphate + L-tryptophan + H2O [RHEA:10532]
